Non-phosphorylated Entner-Doudoroff pathway in Dyella thiooxydans ATSB10

Genome GCF_001641285.1 (Gammaproteobacteria); 9 of 11 orthologous groups present.

- Gdh, Glucose 1-dehydrogenase (COG1063; EC 1.1.1.47): ATSB10_RS01150 (WP_205631079.1, 344 aa)
  (1) D-glucose + NADP(+) = D-glucono-1,5-lactone + NADPH + H(+). (2) D-glucose + NAD(+) = D-glucono-1,5-lactone + NADH + H(+)
- Gld, Glucose 1-dehydrogenase (COG2303; EC 1.1.5.9): ATSB10_RS17790 (WP_063674054.1, 528 aa)
  a quinone + D-glucose = D-glucono-1,5-lactone + a quinol
- Gnl, Gluconolactonase (COG3386; EC 3.1.1.17): ATSB10_RS13470 (WP_083966219.1, 306 aa)
  D-glucono-1,5-lactone + H2O = D-gluconate + H(+)
- GntK, Gluconate kinase (COG3265; EC 2.7.1.12): ATSB10_RS14065 (WP_063673389.1, 175 aa)
  D-gluconate + ATP = 6-phospho-D-gluconate + ADP + H(+)
- GntF, Gluconate kinase (COG1070; EC 2.7.1.12): ATSB10_RS04840 (WP_063670939.1, 499 aa)
  D-gluconate + ATP = 6-phospho-D-gluconate + ADP + H(+)
- Gad, Gluconate dehydratase (COG4948; EC 4.2.1.39): ATSB10_RS13460 (WP_063673288.1, 382 aa)
  D-gluconate = 2-dehydro-3-deoxy-D-gluconate + H2O
- CutA, Glyceraldehyde dehydrogenase large chain (COG1529; EC 1.2.99.8): ATSB10_RS05075 (WP_063671010.1, 740 aa), ATSB10_RS18545 (WP_063674180.1, 748 aa)
  D-glyceraldehyde + A + H2O = (R)-glycerate + AH2 + H(+)
- CutB, Glyceraldehyde dehydrogenase medium chain (COG1319; EC 1.2.99.8): ATSB10_RS05070 (WP_063671008.1, 333 aa)
  D-glyceraldehyde + A + H2O = (R)-glycerate + AH2 + H(+)
- CutC, Glyceraldehyde dehydrogenase small chain (COG2080; EC 1.2.99.8): ATSB10_RS18550 (WP_063674181.1, 176 aa)
  D-glyceraldehyde + A + H2O = (R)-glycerate + AH2 + H(+)
Not found in this genome: GckA (COG2379), GarK (COG1929)
